A KEGG organism pathway
Organism: Sinomonas atrocyanea (Prokaryotes > Bacteria > Actinomycetota > Sinomonas)
Derived from the reference map by orthology, which does not show that the pathway is active here.

Reaction sequence 1
1. Phosphoenolpyruvate + CO2 => Oxaloacetate. Orthophosphate + Oxaloacetate <=> H2O + Phosphoenolpyruvate + CO2 (R00345, EC 4.1.1.31). Catalysed by phosphoenolpyruvate carboxylase: SA2016_0589.
2. Oxaloacetate => (S)-Malate. (S)-Malate + NAD+ <=> Oxaloacetate + NADH + H+ (R00342, EC 1.1.1.37). Catalysed by malate dehydrogenase: SA2016_2780.

Reaction sequence 2 (genes listed for only part of it)
1. CO2 + D-Ribulose 1,5-bisphosphate => 3-Phospho-D-glycerate. Reaction R00024. No gene is listed for this step.
2. 3-Phospho-D-glycerate => 3-Phospho-D-glyceroyl phosphate. ATP + 3-Phospho-D-glycerate <=> ADP + 3-Phospho-D-glyceroyl phosphate (R01512, EC 2.7.2.3). Catalysed by phosphoglycerate kinase: SA2016_1962.
3. 3-Phospho-D-glyceroyl phosphate => D-Glyceraldehyde 3-phosphate. D-Glyceraldehyde 3-phosphate + Orthophosphate + NAD+ <=> 3-Phospho-D-glyceroyl phosphate + NADH + H+ (R01061, EC 1.2.1.12). Catalysed by glyceraldehyde 3-phosphate dehydrogenase (phosphorylating): SA2016_1961, SA2016_2361, SA2016_3838.
4. D-Glyceraldehyde 3-phosphate <=> Glycerone phosphate (R01015, EC 5.3.1.1). Catalysed by triosephosphate isomerase (TIM): SA2016_1963.
5. D-Glyceraldehyde 3-phosphate + Glycerone phosphate => D-Fructose 1,6-bisphosphate. D-Fructose 1,6-bisphosphate <=> Glycerone phosphate + D-Glyceraldehyde 3-phosphate (R01068, EC 4.1.2.13). Catalysed by fructose-bisphosphate aldolase, class II: SA2016_0143, SA2016_0455.
6. D-Fructose 1,6-bisphosphate => D-Fructose 6-phosphate. D-Fructose 1,6-bisphosphate + H2O <=> D-Fructose 6-phosphate + Orthophosphate (R00762, EC 3.1.3.11). Catalysed by fructose-1,6-bisphosphatase II: SA2016_1435.
7. D-Fructose 6-phosphate + D-Glyceraldehyde 3-phosphate <=> D-Erythrose 4-phosphate + D-Xylulose 5-phosphate (R01067, EC 2.2.1.1). Catalysed by transketolase: SA2016_1970, SA2016_3480, SA2016_3481, SA2016_3851.
8. D-Erythrose 4-phosphate + Glycerone phosphate => Sedoheptulose 1,7-bisphosphate. Sedoheptulose 1,7-bisphosphate <=> Glycerone phosphate + D-Erythrose 4-phosphate (R01829, EC 4.1.2.13). Catalysed by fructose-bisphosphate aldolase, class II: SA2016_0143, SA2016_0455.
9. From the product of step 7: D-Erythrose 4-phosphate + D-Fructose 6-phosphate => Sedoheptulose 7-phosphate + D-Glyceraldehyde 3-phosphate. Sedoheptulose 7-phosphate + D-Glyceraldehyde 3-phosphate <=> D-Erythrose 4-phosphate + D-Fructose 6-phosphate (R08575, EC 2.2.1.2). Catalysed by transaldolase: SA2016_1969, SA2016_3850.
10. From the product of step 8: Sedoheptulose 1,7-bisphosphate => Sedoheptulose 7-phosphate. Reaction R01845. No gene is listed for this step.
11. Sedoheptulose 7-phosphate + D-Glyceraldehyde 3-phosphate <=> D-Ribose 5-phosphate + D-Xylulose 5-phosphate (R01641, EC 2.2.1.1). Catalysed by transketolase: SA2016_1970, SA2016_3480, SA2016_3481, SA2016_3851.
12. D-Ribose 5-phosphate <=> D-Ribulose 5-phosphate (R01056, EC 5.3.1.6). Catalysed by ribose 5-phosphate isomerase B: SA2016_2343, SA2016_3409, SA2016_3486, SA2016_3853.
13. From the product of step 11: D-Xylulose 5-phosphate => D-Ribulose 5-phosphate. D-Ribulose 5-phosphate <=> D-Xylulose 5-phosphate (R01529, EC 5.1.3.1). Catalysed by ribulose-phosphate 3-epimerase: SA2016_1909, SA2016_3854.
14. D-Ribulose 5-phosphate => D-Ribulose 1,5-bisphosphate. Reaction R01523. No gene is listed for this step.

The pathway described above: Carbon fixation in photosynthetic organisms - Sinomonas atrocyanea
KEGG pathway satk00710
Class: Metabolism > Energy metabolism

Modules complete in this genome
* CAM (Crassulacean acid metabolism), dark (M00168)
